Pathway: Teichoic acid biosynthesis - Salinicola sp. JS01
KEGG pathway sajs00552
Organism: Salinicola sp. JS01 (Prokaryotes > Bacteria > other Gammaproteobacteria > Salinicola)
Genes are placed on KEGG's reference pathway by orthology. The organism may not use every step.
Class: Metabolism > Glycan biosynthesis and metabolism

Teichoic acids (TAs) are a class of cell surface glycopolymers found in the cell wall of Gram-positive bacteria. They are anionic polymers consisting of glycerol phosphate (GroP) or ribitol phosphate (RboP) repeat units linked by phosphodiester bonds. There are two types of teichoic acids: wall teichoic acid (WTA), which is attached to peptidoglycan by a disaccharide linkage unit, and lipoteichoic acid (LTA), which is attached to the plasma membrane by the Glc-DAG anchor. The repat units of both WTA and LTA may further be modified by glycosyl residues and/or D-alanine esters, generating structural variations.

Reactions:
di-trans,poly-cis-Undecaprenyl diphosphate => di-trans,poly-cis-Undecaprenyl phosphate. di-trans,poly-cis-Undecaprenyl diphosphate + H2O <=> di-trans,poly-cis-Undecaprenyl phosphate + Orthophosphate (R05627, EC 3.6.1.27). Catalysed by undecaprenyl-diphosphatase: QO259_12180; undecaprenyl-diphosphatase: QO259_08155, QO259_16245.
